One subsystem of Path2Models BMID000000141755, a genome-scale metabolic model of Vanderwaltozyma polyspora (strain ATCC 22028 / DSM 70294): 36 reactions and 42 genes.
The model assigns no subsystems; reactions are grouped by the KEGG pathway of their KEGG reaction, so a group may be only a fragment of its pathway. Arrows are two-way because the pipeline did not curate directions.

1. Acetaldehyde:NADP+ oxidoreductase, EC 1.2.1.3, 1.2.1.4, 1.2.1.5
   H2O + NADP(+) + acetaldehyde ⇌ 2 H(+) + acetate + NADPH  (intracellular)
   Genes: Kpol_534p18 or ALD4 [Kpol_538p48]

2. Acetaldehyde:NAD+ oxidoreductase, EC 1.17.1.4, 1.2.1.18, 1.2.1.19, 1.2.1.21, 1.2.1.22, 1.2.1.24, 1.2.1.28, 1.2.1.3, 1.2.1.31, 1.2.1.32, 1.2.1.36, 1.2.1.39, 1.2.1.41, 1.2.1.46, 1.2.1.47, 1.2.1.48, 1.2.1.5, 1.2.1.69, 1.2.1.8, 1.5.1.12
   H2O + acetaldehyde + NAD(+) ⇌ 2 H(+) + NADH(2-) + acetate  (intracellular)
   Genes: ALD4 [Kpol_538p48] or Kpol_534p18

3. Acetyl-CoA hydrolase, EC 3.1.2.1
   H2O + acetyl-CoA(4-) ⇌ H(+) + CoA + acetate  (intracellular)
   Genes: ACH1 [Kpol_1002p112]

4. ATP:acetate adenylyltransferase, EC 6.2.1.1
   H(+) + acetate + ATP ⇌ diphosphate(3-) + acetyl AMP  (intracellular)
   Genes: ACS2 [Kpol_397p5] or ACS1 [Kpol_538p43]

5. acetyl adenylate:CoA acetyltransferase, EC 6.2.1.1
   H(+) + AMP + acetyl-CoA(4-) ⇌ CoA + acetyl AMP  (intracellular)
   Genes: ACS2 [Kpol_397p5] or ACS1 [Kpol_538p43]

6. Acetate:CoA ligase (ADP-forming), EC 6.2.1.13
   CoA + acetate + ATP ⇌ acetyl-CoA(4-) + ADP + phosphate  (intracellular)
   Genes: ACS2 [Kpol_397p5] or ACS1 [Kpol_538p43]

7. acetyl-CoA:enzyme N6-(dihydrolipoyl)lysine S-acetyltransferase, EC 2.3.1.12
   dihydrolipoylprotein + acetyl-CoA(4-) ⇌ CoA + [Dihydrolipoyllysine-residue acetyltransferase] S-acetyldihydrolipoyllysine  (intracellular)
   Genes: LAT1 [Kpol_1039p7] or PDC1 [Kpol_1010p48] or LPD1 [Kpol_1011p13] or PDA1 [Kpol_1052p41] or PDB1 [Kpol_534p45]

8. R03270, EC 1.2.4.1
   H(+) + [Dihydrolipoyllysine-residue acetyltransferase] S-acetyldihydrolipoyllysine + Thiamine diphosphate ⇌ 2-Hydroxyethyl-ThPP + Enzyme N6-(lipoyl)lysine  (intracellular)
   Genes: PDA1 [Kpol_1052p41] or PDB1 [Kpol_534p45] or PDC1 [Kpol_1010p48] or LPD1 [Kpol_1011p13] or LAT1 [Kpol_1039p7]

9. pyruvate:thiamin diphosphate acetaldehydetransferase (decarboxylating), EC 1.2.4.1, 2.2.1.6, 4.1.1.1
   H(+) + H(+) + pyruvate + Thiamine diphosphate ⇌ CO(2) + 2-Hydroxyethyl-ThPP  (intracellular)
   Genes: PDC1 [Kpol_1010p48] or PDA1 [Kpol_1052p41] or PDB1 [Kpol_534p45] or ILV2 [Kpol_297p12] or ILV6 [Kpol_487p4] or LPD1 [Kpol_1011p13] or LAT1 [Kpol_1039p7]

10. ATP:oxaloacetate carboxy-lyase (transphosphorylating;phosphoenolpyruvate-forming), EC 4.1.1.49
   CO(2) + ADP + phosphoenolpyruvate ⇌ ATP + oxaloacetate  (intracellular)
   Genes: PCK1 [Kpol_1043p75]

11. (S)-malate:NAD+ oxidoreductase, EC 1.1.1.299, 1.1.1.37, 1.1.1.38
   H(+) + NADH(2-) + oxaloacetate ⇌ NAD(+) + (S)-malate  (intracellular)
   Genes: Kpol_1020p28 or MDH3 [Kpol_1041p28] or MDH1 [Kpol_1073p7]

12. (S)-malate hydro-lyase (fumarate-forming), EC 4.2.1.2
   H2O + fumarate(2-) ⇌ (S)-malate  (intracellular)
   Genes: Kpol_1032p4 or FUM1 [Kpol_1045p76]

13. (S)-malate:NAD+ oxidoreductase (decarboxylating), EC 1.1.1.38, 1.1.1.39, 1.1.1.40, 4.1.1.3
   NAD(+) + (S)-malate ⇌ NADH(2-) + CO(2) + pyruvate  (intracellular)
   Genes: Kpol_1018p36 or MAE1 [Kpol_348p7]

14. pyruvate:ferredoxin 2-oxidoreductase (CoA-acetylating), EC 1.2.7.-, 1.2.7.1
   H(+) + CO(2) + reduced ferredoxin + acetyl-CoA(4-) ⇌ CoA + oxidized ferredoxin + pyruvate  (intracellular)
   Genes: LPD1 [Kpol_1011p13] or LAT1 [Kpol_1039p7] or PDA1 [Kpol_1052p41] or PDB1 [Kpol_534p45]

15. ATP:pyruvate 2-O-phosphotransferase, EC 2.7.1.40
   pyruvate + ATP ⇌ H(+) + ADP + phosphoenolpyruvate  (intracellular)
   Genes: Kpol_367p8 or YNK1 [Kpol_1013p24]

16. NTP:pyruvate O2-phosphotransferase, EC 2.7.1.40
   pyruvate + ribonucleoside triphosphate ⇌ ribonucleoside diphosphate + phosphoenolpyruvate  (intracellular)
   Genes: Kpol_367p8

17. phosphate:oxaloacetate carboxy-lyase (adding phosphate;phosphoenolpyruvate-forming), EC 4.1.1.31
   H(+) + oxaloacetate + phosphate ⇌ CO(2) + H2O + phosphoenolpyruvate  (intracellular)
   Genes: PCK1 [Kpol_1043p75]

18. GTP:oxaloacetate carboxy-lyase (adding GTP;phosphoenolpyruvate-forming), EC 4.1.1.32
   H(+) + oxaloacetate + GTP ⇌ CO(2) + GDP(2-) + phosphoenolpyruvate  (intracellular)
   Genes: PCK1 [Kpol_1043p75]

19. ITP:oxaloacetate carboxy-lyase (adding ITP; phosphoenolpyruvate-forming), EC 4.1.1.32, 4.1.1.49
   H(+) + CO(2) + phosphoenolpyruvate + IDP ⇌ ITP(3-) + oxaloacetate  (intracellular)
   Genes: PCK1 [Kpol_1043p75]

20. Pyruvate:carbon-dioxide ligase (ADP-forming), EC 6.4.1.1
   pyruvate + ATP + bicarbonate ⇌ H(+) + oxaloacetate + ADP + phosphate  (intracellular)
   Genes: PYC1 [Kpol_461p4] or PYC2 [Kpol_534p47]

21. (S)-Lactate:oxaloacetate oxidoreductase, EC 1.1.99.7
   pyruvate + (S)-malate ⇌ (S)-lactate + oxaloacetate  (intracellular)
   Genes: CYB2 [Kpol_1014p5]

22. (S)-Lactate:ferricytochrome-c 2-oxidoreductase, EC 1.1.2.3
   2 H(+) + pyruvate + 2 ferrocytochrome c ⇌ (S)-lactate + 2 ferricytochrome c  (intracellular)
   Genes: CYB2 [Kpol_1014p5]

23. (R)-Lactate:ferricytochrome-c 2-oxidoreductase, EC 1.1.2.4
   2 H(+) + pyruvate + 2 ferrocytochrome c ⇌ 2 ferricytochrome c + (R)-lactate  (intracellular)
   Genes: DLD1 [Kpol_530p19]

24. (R)-S-Lactoylglutathione hydrolase, EC 3.1.2.6
   H(+) + (R)-lactate + glutathione ⇌ (R)-S-lactoylglutathionate(1-) + H2O  (intracellular)
   Genes: Kpol_473p22 or Kpol_526p43

25. (R)-S-Lactoylglutathione methylglyoxal-lyase (isomerizing), EC 4.4.1.5
   methylglyoxal + glutathione ⇌ (R)-S-lactoylglutathionate(1-)  (intracellular)
   Genes: GLO1 [Kpol_1060p12]

26. (S)-Lactate:NAD+ oxidoreductase, EC 1.1.1.27
   H(+) + NADH(2-) + pyruvate ⇌ (S)-lactate + NAD(+)  (intracellular)
   Genes: CYB2 [Kpol_1014p5]

27. enzyme N6-(dihydrolipoyl)lysine:NAD+ oxidoreductase, EC 1.8.1.4
   H(+) + NADH(2-) + Enzyme N6-(lipoyl)lysine ⇌ dihydrolipoylprotein + NAD(+)  (intracellular)
   Genes: LPD1 [Kpol_1011p13] or KGD1 [Kpol_1039p16] or KGD2 [Kpol_344p5] or PDC1 [Kpol_1010p48] or LAT1 [Kpol_1039p7] or PDA1 [Kpol_1052p41] or PDB1 [Kpol_534p45]

28. oxaloacetate carboxy-lyase (pyruvate-forming), EC 1.1.1.38, 1.1.1.40, 4.1.1.-, 4.1.1.3
   H(+) + oxaloacetate ⇌ CO(2) + pyruvate  (intracellular)
   Genes: PYC1 [Kpol_461p4] or PYC2 [Kpol_534p47]

29. Acetyl-CoA:formate C-acetyltransferase, EC 1.97.1.4, 2.3.1.54
   CoA + pyruvate ⇌ acetyl-CoA(4-) + formate  (intracellular)
   Genes: LPD1 [Kpol_1011p13] or LAT1 [Kpol_1039p7] or PDA1 [Kpol_1052p41] or PDB1 [Kpol_534p45]

30. Acetyl-CoA:acetyl-CoA C-acetyltransferase, EC 2.3.1.16, 2.3.1.9
   CoA + acetoacetyl-CoA(4-) ⇌ 2 acetyl-CoA(4-)  (intracellular)
   Genes: ERG10 [Kpol_1007p15]

31. acetyl-CoA:3-methyl-2-oxobutanoate C-acetyltransferase (thioester-hydrolysing, carboxymethyl-forming), EC 2.3.3.13, 4.1.3.12
   H2O + acetyl-CoA(4-) + 3-methyl-2-oxobutanoate ⇌ H(+) + CoA + (2S)-2-isopropylmalate(2-)  (intracellular)
   Genes: LEU4 [Kpol_505p9]

32. acetyl-CoA:2-oxoglutarate C-acetyltransferase (thioester-hydrolysing, carboxymethyl forming), EC 2.3.3.14, 4.1.3.21
   H2O + 2-oxoglutarate + acetyl-CoA(4-) ⇌ H(+) + (2R)-homocitrate + CoA  (intracellular)
   Genes: LYS21 [Kpol_2000p11]

33. acetyl-CoA:glyoxylate C-acetyltransferase (thioester-hydrolysing, carboxymethyl-forming), EC 2.3.3.9, 4.1.3.2
   H2O + acetyl-CoA(4-) + glyoxylate ⇌ H(+) + CoA + (S)-malate  (intracellular)
   Genes: MLS1 [Kpol_505p19]

34. Acetyl-CoA:carbon-dioxide ligase (ADP-forming), EC 6.4.1.2
   H(+) + malonyl-CoA(5-) + ADP + phosphate ⇌ acetyl-CoA(4-) + ATP + bicarbonate  (intracellular)
   Genes: ACC1 [Kpol_1018p8]

35. ATP:pyruvate,water phosphotransferase, EC 2.7.9.2
   H2O + pyruvate + ATP ⇌ 2 H(+) + AMP + phosphoenolpyruvate + phosphate  (intracellular)
   Genes: Kpol_367p8

36. Succinate:ubiquinone oxidoreductase, EC 1.3.5.1
   succinate(2-) + Ubiquinone ⇌ Ubiquinol + fumarate(2-)  (intracellular)
   Genes: Kpol_1018p147 or Kpol_1024p21 or TIM18 [Kpol_1030p24] or Kpol_1070p4 or SDH2 [Kpol_388p3] or Kpol_543p66

Subsystem: Pyruvate metabolism